Gut microbiome atlas model msp_0466: Fatty Acid Degradation
Organism: unclassified Sutterella (metagenomic species pangenome msp_0466)
3 reactions.
The model file names no subsystems; reactions are grouped by the subsystem or pathway that their identifiers have in BiGG, VMH, KEGG or MetaCyc, so a group may be only a fragment of its pathway.

1. Acetyl-CoA:acetyl-CoA C-acetyltransferase (rxn00178), EC 2.3.1.16, 2.3.1.9
   CoA + Acetoacetyl-CoA → 2 Acetyl-CoA  (cytosol)

2. (S)-3-Hydroxybutanoyl-CoA hydro-lyase (rxn02167), EC 4.2.1.17
   (S)-3-Hydroxybutyryl-CoA ⇌ H2O + Crotonyl-CoA  (cytosol)

3. Rubredoxin:NAD+ oxidoreductase (rxn06071), EC 1.18.1.1, 1.18.1.4
   NAD + Reduced rubredoxin ⇌ NADH + H+ + Oxidized rubredoxin  (cytosol)